Organism: [Clostridium] saccharolyticum WM1. Proteins placed by automatic annotation (unreviewed entries).

Sub-pathway: L-homoserine from L-aspartate
Step 1 of 3: aspartate kinase (EC 2.7.2.4). Genes: Closa_0618 (D9R4R2), Closa_0940 (D9R6Q3)
  L-aspartate + ATP = 4-phospho-L-aspartate + ADP [RHEA:23776]
Step 3 of 3: homoserine dehydrogenase (EC 1.1.1.3). Genes: Closa_0617 (D9R4R1)
  L-homoserine + NADP(+) = L-aspartate 4-semialdehyde + NADPH + H(+) [RHEA:15761]

Sub-pathway: L-methionine from L-homocysteine (MetH route)
Step 1 of 1: methionine synthase (EC 2.1.1.13). Genes: Closa_2452 (D9R4F1)
  (6S)-5-methyl-5,6,7,8-tetrahydrofolate + L-homocysteine = (6S)-5,6,7,8-tetrahydrofolate + L-methionine [RHEA:11172]

Sub-pathway: O-acetyl-L-homoserine from L-homoserine
Step 1 of 1: homoserine O-acetyltransferase (EC 2.3.1.31). Genes: metAA (Closa_3314, D9R992)
  L-homoserine + acetyl-CoA = O-acetyl-L-homoserine + CoA [RHEA:13701]

Pathway: L-methionine biosynthesis via de novo pathway (amino-acid biosynthesis) in [Clostridium] saccharolyticum WM1.
